Sopen04g001260 targets
Solanum pennellii, PlantRegMap

Method: promoter scan with the factor's binding motif, no further support

Genes with the motif in their promoter (1105):
Sopen03g040830, Sopen07g020490, Sopen01g041850, Sopen01g015500, Sopen10g033280, Sopen01g053490, Sopen10g023490, Sopen12g003620, Sopen01g031100, Sopen10g033070, Sopen04g007450, Sopen07g025280, Sopen01g033900, Sopen11g024880, Sopen02g029150, Sopen04g036490, Sopen02g012080, Sopen03g029300, Sopen01g031630, Sopen04g008910, Sopen07g003650, Sopen04g018510, Sopen07g031080, Sopen02g029310, Sopen12g020210,
Sopen07g029020, Sopen12g002740, Sopen02g003910, Sopen02g033320, Sopen05g015600, Sopen06g019050, Sopen03g026170, Sopen09g023680, Sopen06g024480, Sopen06g022650, Sopen09g008200, Sopen12g005620, Sopen10g003580, Sopen07g025390, Sopen01g038040, Sopen01g006320, Sopen01g051170, Sopen03g010000, Sopen10g030940, Sopen03g009130, Sopen00g006130, Sopen02g025970, Sopen07g004670, Sopen04g031620, Sopen07g020780,
Sopen08g030010, Sopen07g013940, Sopen12g026610, Sopen10g021970, Sopen05g008310, Sopen03g041480, Sopen03g031010, Sopen09g033430, Sopen05g025830, Sopen00g004990, Sopen08g018880, Sopen02g007170, Sopen12g029420, Sopen11g018560, Sopen10g029690, Sopen09g034050, Sopen12g022920, Sopen00g003980, Sopen03g036770, Sopen06g023430, Sopen10g019750, Sopen12g009110, Sopen03g005430, Sopen10g005510, Sopen10g017330,
Sopen01g004450, Sopen11g002130, Sopen06g029070, Sopen07g026250, Sopen05g014760, Sopen02g008870, Sopen08g024890, Sopen04g006270, Sopen00g014430, Sopen06g010760, Sopen05g014870, Sopen05g031010, Sopen05g003810, Sopen02g038810, Sopen12g024430, Sopen02g030510, Sopen12g032350, Sopen09g029430, Sopen07g003190, Sopen01g048770, Sopen08g025250, Sopen11g015080, Sopen08g023910, Sopen12g022760, Sopen02g001800,
Sopen07g010100, Sopen11g010920, Sopen11g024640, Sopen10g020440, Sopen04g034400, Sopen11g004950, Sopen10g032080, Sopen11g018700, Sopen12g003180, Sopen07g032550, Sopen11g008540, Sopen11g023210, Sopen03g038920, Sopen07g029840, Sopen12g025300, Sopen12g030620, Sopen01g043090, Sopen12g002700, Sopen12g024260, Sopen12g011860, Sopen03g014810, Sopen02g020290, Sopen12g029860, Sopen03g022360, Sopen01g004990,
Sopen02g034100, Sopen10g033330, Sopen12g021530, Sopen03g034440, Sopen02g024090, Sopen02g014360, Sopen03g029090, Sopen01g028290, Sopen03g027210, Sopen11g025710, Sopen00g014120, Sopen02g036350, Sopen08g008320, Sopen05g011240, Sopen08g015400, Sopen10g034230, Sopen09g034010, Sopen10g017740, Sopen02g036430, Sopen02g034270, Sopen04g029810, Sopen03g038840, Sopen02g033150, Sopen10g020800, Sopen04g002500,
Sopen08g029340, Sopen01g032300, Sopen01g044200, Sopen04g013140, Sopen08g024240, Sopen03g036690, Sopen10g007090, Sopen08g003840, Sopen01g048240, Sopen07g025350, Sopen01g038390, Sopen12g007770, Sopen07g033550, Sopen06g027530, Sopen04g036230, Sopen05g025970, Sopen01g022530, Sopen06g029170, Sopen03g028080, Sopen02g028210, Sopen03g040840, Sopen02g009390, Sopen03g002700, Sopen03g035940, Sopen10g025570,
Sopen03g018800, Sopen12g009640, Sopen09g030650, Sopen02g026350, Sopen01g033280, Sopen08g007150, Sopen02g013360, Sopen06g009240, Sopen12g003160, Sopen12g029500, Sopen03g021470, Sopen12g018530, Sopen02g006190, Sopen05g016890, Sopen06g018870, Sopen09g007240, Sopen06g031660, Sopen07g018410, Sopen09g025550, Sopen01g044040, Sopen04g020280, Sopen03g006590, Sopen09g015070, Sopen09g033420, Sopen04g001370,
Sopen09g034990, Sopen06g030570, Sopen03g023290, Sopen08g028400, Sopen08g025270, Sopen08g022290, Sopen12g026460, Sopen04g031520, Sopen08g026570, Sopen01g033520, Sopen01g033370, Sopen01g016860, Sopen01g021070, Sopen12g017760, Sopen00g012920, Sopen05g025440, Sopen04g013960, Sopen03g010400, Sopen02g024110, Sopen01g047650, Sopen03g021690, Sopen04g027650, Sopen01g051180, Sopen10g022180, Sopen04g023990,
Sopen08g029080, Sopen11g012440, Sopen07g002740, Sopen07g009390, Sopen01g029970, Sopen11g026510, Sopen03g006520, Sopen01g037020, Sopen01g029710, Sopen07g019060, Sopen11g010770, Sopen10g031850, Sopen12g025670, Sopen01g045720, Sopen01g043490, Sopen00g009360, Sopen04g028960, Sopen05g012670, Sopen12g026150, Sopen04g019160, Sopen02g023000, Sopen01g010440, Sopen07g017720, Sopen03g032600, Sopen01g051890,
Sopen05g007540, Sopen02g018540, Sopen01g003480, Sopen00g006760, Sopen06g032040, Sopen07g001730, Sopen07g023570, Sopen01g040130, Sopen07g009840, Sopen03g040160, Sopen10g001580, Sopen10g017220, Sopen02g022820, Sopen07g023980, Sopen09g002350, Sopen02g035840, Sopen06g029420, Sopen07g001960, Sopen10g015350, Sopen04g027990, Sopen07g028610, Sopen07g016410, Sopen12g017690, Sopen06g009370, Sopen02g032890,
Sopen01g024880, Sopen02g025130, Sopen08g024530, Sopen08g021480, Sopen03g037980, Sopen09g015940, Sopen10g003670, Sopen06g028110, Sopen00g005720, Sopen00g005830, Sopen01g010300, Sopen04g023050, Sopen10g030950, Sopen11g014340, Sopen02g032980, Sopen10g004650, Sopen04g008150, Sopen01g033920, Sopen02g010620, Sopen04g004960, Sopen12g024170, Sopen02g023490, Sopen01g037520, Sopen12g022330, Sopen03g034800,
Sopen08g017730, Sopen03g012380, Sopen03g011040, Sopen04g004870, Sopen12g022990, Sopen08g021280, Sopen06g027060, Sopen02g007910, Sopen10g020960, Sopen07g008740, Sopen02g024160, Sopen02g024500, Sopen00g005710, Sopen08g014700, Sopen10g009440, Sopen00g011770, Sopen05g032800, Sopen03g036680, Sopen08g009610, Sopen06g016450, Sopen02g015560, Sopen03g041500, Sopen03g007350, Sopen00g006770, Sopen03g028140,
Sopen10g006660, Sopen11g020200, Sopen03g036960, Sopen07g009450, Sopen01g012720, Sopen08g001680, Sopen07g022060, Sopen01g021180, Sopen02g015060, Sopen05g034580, Sopen09g016050, Sopen05g023640, Sopen08g017540, Sopen03g022230, Sopen05g029440, Sopen02g029890, Sopen10g029990, Sopen07g027040, Sopen09g010960, Sopen02g008520, Sopen05g006870, Sopen03g033650, Sopen08g031510, Sopen02g010700, Sopen11g025340,
Sopen11g021830, Sopen03g004120, Sopen03g011050, Sopen11g003600, Sopen06g034860, Sopen05g031670, Sopen10g017800, Sopen08g021090, Sopen06g033250, Sopen01g054430, Sopen02g025120, Sopen09g005530, Sopen10g007230, Sopen01g007990, Sopen10g033400, Sopen05g018430, Sopen02g005730, Sopen05g015890, Sopen06g019600, Sopen05g006280, Sopen12g006960, Sopen09g034510, Sopen03g031630, Sopen10g034760, Sopen01g005050,
Sopen01g025310, Sopen01g018570, Sopen07g029560, Sopen09g013340, Sopen05g017160, Sopen09g028430, Sopen12g016520, Sopen04g025370, Sopen06g011820, Sopen04g016100, Sopen01g029690, Sopen06g025410, Sopen10g004250, Sopen02g039180, Sopen09g007290, Sopen02g036790, Sopen05g010990, Sopen01g048150, Sopen03g033250, Sopen10g028470, Sopen11g003610, Sopen11g010960, Sopen10g020970, Sopen03g040080, Sopen07g028630,
Sopen01g005070, Sopen01g043350, Sopen09g034720, Sopen09g004800, Sopen03g027250, Sopen01g033560, Sopen00g001440, Sopen02g027480, Sopen09g032590, Sopen05g013840, Sopen06g035170, Sopen12g004310, Sopen00g003340, Sopen02g018320, Sopen01g038990, Sopen01g043370, Sopen01g046010, Sopen07g033240, Sopen08g012830, Sopen01g022320, Sopen10g012970, Sopen01g012910, Sopen04g016110, Sopen08g002190, Sopen08g031470,
Sopen10g026950, Sopen12g007990, Sopen04g019590, Sopen05g022960, Sopen01g039030, Sopen05g017740, Sopen11g026260, Sopen01g004570, Sopen11g010110, Sopen09g002500, Sopen05g008350, Sopen11g008840, Sopen01g004440, Sopen02g020470, Sopen09g029790, Sopen07g007860, Sopen02g022990, Sopen05g011940, Sopen01g038500, Sopen04g011760, Sopen02g029320, Sopen00g008490, Sopen04g032770, Sopen07g014710, Sopen09g006220,
Sopen12g015010, Sopen06g018890, Sopen05g021010, Sopen10g029400, Sopen05g019130, Sopen08g014280, Sopen04g027540, Sopen04g027300, Sopen09g034310, Sopen12g033670, Sopen02g018190, Sopen04g011800, Sopen12g002520, Sopen02g030750, Sopen04g021460, Sopen02g037320, Sopen10g023270, Sopen09g019730, Sopen06g029430, Sopen02g032580, Sopen04g024860, Sopen05g006790, Sopen03g018210, Sopen03g025060, Sopen04g019880,
Sopen07g027720, Sopen11g010470, Sopen02g037670, Sopen03g010200, Sopen01g030620, Sopen11g001290, Sopen12g025340, Sopen00g003110, Sopen09g019170, Sopen02g022490, Sopen01g022760, Sopen09g001020, Sopen09g023710, Sopen12g031920, Sopen05g025850, Sopen03g035320, Sopen05g009860, Sopen01g011260, Sopen03g021620, Sopen03g040280, Sopen03g010130, Sopen06g027920, Sopen04g029180, Sopen03g025620, Sopen07g028830,
Sopen05g014240, Sopen09g016860, Sopen09g034210, Sopen01g017670, Sopen02g030910, Sopen02g038060, Sopen12g002730, Sopen09g003630, Sopen02g020860, Sopen03g036940, Sopen06g016070, Sopen08g002220, Sopen08g024660, Sopen01g050980, Sopen04g018420, Sopen08g018870, Sopen06g020640, Sopen01g025910, Sopen08g031260, Sopen06g029860, Sopen04g024420, Sopen07g033900, Sopen08g012890, Sopen12g011910, Sopen01g007700,
Sopen08g026340, Sopen01g007570, Sopen07g025480, Sopen03g026740, Sopen06g022500, Sopen07g021560, Sopen12g006190, Sopen02g038920, Sopen06g018740, Sopen00g006100, Sopen03g041420, Sopen01g037170, Sopen09g029730, Sopen10g034430, Sopen03g039050, Sopen08g027480, Sopen02g035830, Sopen01g035410, Sopen07g016310, Sopen05g014450, Sopen02g001320, Sopen12g010560, Sopen11g002100, Sopen04g026930, Sopen00g004050,
Sopen07g025000, Sopen02g010720, Sopen03g013430, Sopen01g028910, Sopen08g026660, Sopen01g044210, Sopen07g029750, Sopen02g029300, Sopen06g034370, Sopen02g010430, Sopen09g028070, Sopen01g012670, Sopen05g004970, Sopen03g031860, Sopen01g022390, Sopen04g022670, Sopen01g010730, Sopen01g051240, Sopen04g020190, Sopen10g016890, Sopen09g030360, Sopen05g004870, Sopen08g006120, Sopen02g033960, Sopen06g032690,
Sopen12g028010, Sopen09g036060, Sopen01g021770, Sopen03g011020, Sopen06g010920, Sopen05g031440, Sopen08g024770, Sopen08g024780, Sopen08g008530, Sopen06g029440, Sopen04g032560, Sopen05g025410, Sopen04g031230, Sopen03g034080, Sopen02g005190, Sopen01g036210, Sopen05g031180, Sopen06g010670, Sopen05g032190, Sopen00g004910, Sopen05g018060, Sopen08g010480, Sopen00g011630, Sopen03g003210, Sopen05g014830,
Sopen01g042630, Sopen01g008850, Sopen02g032510, Sopen09g025540, Sopen07g021830, Sopen10g013670, Sopen11g018450, Sopen09g030670, Sopen12g014420, Sopen01g048360, Sopen10g021850, Sopen02g029520, Sopen06g018910, Sopen10g028720, Sopen01g011140, Sopen07g019830, Sopen09g025070, Sopen08g018050, Sopen03g001790, Sopen07g024420, Sopen10g013510, Sopen07g012510, Sopen10g023680, Sopen02g013790, Sopen05g031500,
Sopen10g008410, Sopen05g013680, Sopen08g021650, Sopen03g038180, Sopen10g022400, Sopen01g017990, Sopen04g024790, Sopen09g026920, Sopen07g026690, Sopen05g030960, Sopen10g033100, Sopen01g035660, Sopen06g025630, Sopen03g021700, Sopen08g007330, Sopen08g005570, Sopen07g009290, Sopen05g002260, Sopen12g008530, Sopen02g020240, Sopen09g025090, Sopen04g035090, Sopen01g031940, Sopen10g001600, Sopen04g016380,
Sopen06g019140, Sopen09g033760, Sopen06g027120, Sopen02g026550, Sopen02g029720, Sopen07g020410, Sopen01g044900, Sopen06g011430, Sopen09g029780, Sopen08g025050, Sopen06g026650, Sopen10g016640, Sopen06g021340, Sopen03g030760, Sopen03g036870, Sopen12g011220, Sopen02g038590, Sopen09g008580, Sopen09g016930, Sopen12g009000, Sopen03g036030, Sopen01g040350, Sopen08g026080, Sopen09g002670, Sopen00g004420,
Sopen07g029200, Sopen02g006410, Sopen04g007420, Sopen09g007760, Sopen01g003330, Sopen09g021980, Sopen07g009380, Sopen01g024570, Sopen09g004470, Sopen01g022260, Sopen08g003810, Sopen09g003740, Sopen10g016040, Sopen09g025960, Sopen06g012440, Sopen03g003240, Sopen07g004420, Sopen03g035910, Sopen12g003560, Sopen02g006250, Sopen04g031510, Sopen11g003050, Sopen02g023820, Sopen06g032350, Sopen06g014080,
Sopen06g020700, Sopen06g016430, Sopen04g032070, Sopen07g005780, Sopen07g034280, Sopen01g029070, Sopen06g015280, Sopen01g028860, Sopen10g031550, Sopen10g028750, Sopen02g017350, Sopen06g027500, Sopen07g002770, Sopen10g023790, Sopen04g008320, Sopen06g031730, Sopen12g004870, Sopen06g032050, Sopen06g028040, Sopen01g005280, Sopen10g031020, Sopen04g016560, Sopen03g010820, Sopen07g023690, Sopen12g002710,
Sopen06g029310, Sopen08g009490, Sopen01g047370, Sopen06g021430, Sopen01g041370, Sopen09g033540, Sopen09g014690, Sopen07g032410, Sopen09g028720, Sopen10g025310, Sopen03g005980, Sopen10g029490, Sopen07g024960, Sopen01g033830, Sopen03g004040, Sopen01g042580, Sopen02g030200, Sopen09g022800, Sopen08g025280, Sopen06g032180, Sopen09g029530, Sopen09g010600, Sopen11g022150, Sopen09g024080, Sopen11g022170,
Sopen09g002030, Sopen03g032380, Sopen05g002710, Sopen03g036590, Sopen07g026910, Sopen06g032380, Sopen06g021350, Sopen08g001410, Sopen05g019760, Sopen05g010870, Sopen03g036750, Sopen01g015670, Sopen10g002880, Sopen05g022120, Sopen05g018420, Sopen05g013000, Sopen00g014400, Sopen07g003520, Sopen03g013680, Sopen09g034940, Sopen09g005260, Sopen08g021420, Sopen00g007060, Sopen08g001290, Sopen11g027640,
Sopen03g026040, Sopen03g013170, Sopen01g049630, Sopen07g018990, Sopen06g020320, Sopen03g001930, Sopen08g015650, Sopen11g010510, Sopen08g007750, Sopen11g002390, Sopen01g016110, Sopen06g034670, Sopen01g023900, Sopen04g024690, Sopen08g003640, Sopen04g029770, Sopen02g032640, Sopen04g006280, Sopen10g035130, Sopen09g032620, Sopen07g031100, Sopen01g025740, Sopen11g029300, Sopen09g012190, Sopen06g010930,
Sopen04g007170, Sopen06g027180, Sopen10g012670, Sopen10g006620, Sopen05g011380, Sopen10g003230, Sopen11g005770, Sopen10g028330, Sopen06g024260, Sopen11g002040, Sopen07g023460, Sopen05g021080, Sopen05g009930, Sopen11g020210, Sopen01g024240, Sopen12g022900, Sopen02g010680, Sopen06g024210, Sopen04g019900, Sopen03g038350, Sopen00g003610, Sopen01g005270, Sopen12g007230, Sopen07g029800, Sopen06g016750,
Sopen06g004620, Sopen07g015680, Sopen01g021520, Sopen12g013610, Sopen07g029550, Sopen11g011400, Sopen10g018740, Sopen02g005720, Sopen03g010390, Sopen03g021640, Sopen03g021590, Sopen07g005890, Sopen09g022900, Sopen04g022220, Sopen05g012190, Sopen01g041960, Sopen11g001240, Sopen08g028780, Sopen02g006730, Sopen07g020480, Sopen03g020990, Sopen06g031420, Sopen02g006690, Sopen10g007730, Sopen04g025110,
Sopen07g001130, Sopen09g010650, Sopen07g033110, Sopen01g029990, Sopen08g013630, Sopen04g032550, Sopen01g045500, Sopen12g024770, Sopen10g015730, Sopen08g029250, Sopen09g005890, Sopen01g006960, Sopen08g026010, Sopen03g025220, Sopen04g033620, Sopen01g023890, Sopen12g001030, Sopen06g004600, Sopen04g031250, Sopen03g027520, Sopen07g007980, Sopen03g037570, Sopen06g029760, Sopen01g053230, Sopen01g001930,
Sopen01g030510, Sopen03g003630, Sopen00g014420, Sopen01g011070, Sopen03g002870, Sopen07g002760, Sopen02g032010, Sopen02g032740, Sopen07g034260, Sopen12g016680, Sopen12g002280, Sopen11g008680, Sopen07g006500, Sopen02g036320, Sopen07g021200, Sopen01g005870, Sopen00g006030, Sopen03g024180, Sopen10g034730, Sopen05g011080, Sopen01g044340, Sopen12g033740, Sopen01g009210, Sopen07g026220, Sopen06g029120,
Sopen12g015730, Sopen01g018430, Sopen04g030400, Sopen02g024430, Sopen10g019740, Sopen03g036490, Sopen04g005210, Sopen07g011190, Sopen03g003560, Sopen01g007680, Sopen02g021240, Sopen03g040570, Sopen02g026020, Sopen09g008410, Sopen02g029350, Sopen01g032320, Sopen09g010180, Sopen04g033980, Sopen02g005710, Sopen08g022840, Sopen11g020990, Sopen08g019020, Sopen05g025500, Sopen11g006150, Sopen12g025960,
Sopen08g001550, Sopen11g012220, Sopen01g008210, Sopen12g017010, Sopen01g007200, Sopen03g030390, Sopen06g013250, Sopen02g037110, Sopen07g010160, Sopen01g016840, Sopen03g019460, Sopen08g001540, Sopen06g024450, Sopen09g013550, Sopen09g010490, Sopen02g032990, Sopen06g018350, Sopen03g014080, Sopen03g033000, Sopen05g016440, Sopen02g021110, Sopen03g013580, Sopen07g023900, Sopen05g026730, Sopen03g015210,
Sopen04g028940, Sopen01g048420, Sopen07g001090, Sopen01g010530, Sopen11g007750, Sopen02g036010, Sopen05g029210, Sopen02g026380, Sopen02g030280, Sopen06g025050, Sopen05g010680, Sopen03g041030, Sopen02g009080, Sopen08g002750, Sopen07g019950, Sopen06g032250, Sopen06g030720, Sopen01g053500, Sopen12g020840, Sopen05g031000, Sopen05g034950, Sopen04g016580, Sopen06g010720, Sopen06g015130, Sopen01g044840,
Sopen04g018150, Sopen03g019690, Sopen10g016140, Sopen07g029850, Sopen02g004710, Sopen10g020670, Sopen11g003290, Sopen12g019730, Sopen07g013290, Sopen05g009510, Sopen03g002810, Sopen00g005340, Sopen01g003570, Sopen01g041800, Sopen12g002720, Sopen06g009340, Sopen04g024270, Sopen04g002350, Sopen09g029320, Sopen00g005050, Sopen10g033390, Sopen01g029130, Sopen07g020430, Sopen08g007250, Sopen01g026990,
Sopen06g020260, Sopen01g004330, Sopen01g020780, Sopen01g012430, Sopen07g008770, Sopen02g015870, Sopen05g007580, Sopen05g005240, Sopen01g021690, Sopen10g029370, Sopen02g025530, Sopen05g009350, Sopen01g009390, Sopen01g024840, Sopen03g032100, Sopen04g030110, Sopen10g007080, Sopen05g014880, Sopen09g004140, Sopen04g017740, Sopen04g033020, Sopen05g026370, Sopen01g052670, Sopen12g023170, Sopen10g011540,
Sopen01g039410, Sopen00g001720, Sopen06g027270, Sopen09g036500, Sopen05g021850, Sopen03g034660, Sopen04g003870, Sopen10g017840, Sopen05g015380, Sopen12g024030, Sopen12g026750, Sopen11g030820, Sopen06g031690, Sopen04g002220, Sopen01g037350, Sopen12g024140, Sopen06g012800, Sopen06g019330, Sopen01g051370, Sopen09g004520, Sopen03g009360, Sopen12g029600, Sopen03g033300, Sopen01g030630, Sopen05g025080,
Sopen11g024370, Sopen12g012040, Sopen01g027590, Sopen09g022810, Sopen03g027300, Sopen01g012850, Sopen06g032390, Sopen12g003710, Sopen02g021080, Sopen10g024850, Sopen12g010210, Sopen01g010320, Sopen05g009230, Sopen01g038690, Sopen10g030450, Sopen00g011390, Sopen06g023050, Sopen03g032670, Sopen10g011960, Sopen10g023800, Sopen05g031160, Sopen00g001380, Sopen02g004690, Sopen06g011850, Sopen02g003180,
Sopen02g016720, Sopen00g014360, Sopen04g014740, Sopen03g001410, Sopen11g020630, Sopen07g004720, Sopen08g014710, Sopen01g006350, Sopen05g007180, Sopen06g019160, Sopen07g020130, Sopen04g018430, Sopen07g021690, Sopen11g009520, Sopen12g007860, Sopen11g028300, Sopen06g027370, Sopen02g029200, Sopen08g004230, Sopen11g030870, Sopen12g023510, Sopen02g030000, Sopen01g052530, Sopen08g001650, Sopen08g008500,
Sopen03g030320, Sopen03g015220, Sopen09g016700, Sopen03g001320, Sopen00g006680
